Gene set: KEGG_3-DEOXY-D-MANNO-OCTULOSONIC-ACID_TRANSFERASE
Species: Populus trichocarpa
Database: PlantGSEA
Description: 3-deoxy-D-manno-octulosonic-acid transferase

Genes (1):
Potri.016G095900
